Organism: Xylanimonas allomyrinae. Proteins placed by automatic annotation (unreviewed entries).

Sub-pathway: D-glyceraldehyde 3-phosphate and beta-D-fructose 6-phosphate from D-ribose 5-phosphate and D-xylulose 5-phosphate (non-oxidative stage)
Step 2 of 3: transaldolase (EC 2.2.1.2). Genes: tal (ET495_03935, A0A4P6EJ34)
  D-sedoheptulose 7-phosphate + D-glyceraldehyde 3-phosphate = D-erythrose 4-phosphate + beta-D-fructose 6-phosphate [RHEA:17053]

Sub-pathway: D-ribulose 5-phosphate from D-glucose 6-phosphate (oxidative stage)
Step 1 of 3: glucose-6-phosphate dehydrogenase (NADP(+)) (EC 1.1.1.49); glucose-6-phosphate dehydrogenase [NAD(P)(+)] (EC 1.1.1.363). Genes: zwf (ET495_03930, A0A4V0YE06)
  D-glucose 6-phosphate + NADP(+) = 6-phospho-D-glucono-1,5-lactone + NADPH + H(+) [RHEA:15841]
Step 2 of 3: 6-phosphogluconolactonase (EC 3.1.1.31). Genes: pgl (ET495_03920, A0A4P6EIW0)
  6-phospho-D-glucono-1,5-lactone + H2O = 6-phospho-D-gluconate + H(+) [RHEA:12556]
Step 3 of 3: phosphogluconate dehydrogenase (NADP(+)-dependent, decarboxylating) (EC 1.1.1.44). Genes: gndA (ET495_05725, A0A4P6EXQ9)
  6-phospho-D-gluconate + NADP(+) = D-ribulose 5-phosphate + CO2 + NADPH [RHEA:10116]

Pathway: pentose phosphate pathway (carbohydrate degradation) in Xylanimonas allomyrinae.
